Selenocompound metabolism in Emericella nidulans (strain FGSC A4 / ATCC 38163 / CBS 112.46 / NRRL 194 / M139)
Subsystem of Path2Models BMID000000141085, a genome-scale metabolic model of Emericella nidulans (strain FGSC A4 / ATCC 38163 / CBS 112.46 / NRRL 194 / M139). It holds 9 reactions and 8 genes.
The model assigns no subsystems; reactions are grouped by the KEGG pathway of their KEGG reaction, so a group may be only a fragment of its pathway. Arrows are two-way because the pipeline did not curate directions.

reaction | equation | compartment | EC | gene rule | PMID
MNXR15372_i: Hydrogen selenide:NADP+ oxidoreductase | 2 H(+) + 3 H2O + 3 NADP(+) + hydrogen selenide <=> 5 H(+) + selenous acid + 3 NADPH | intracellular | 1.8.1.2, 1.8.1.9 | AN3581_2 | -
MNXR59707_i: Selenomethionine methanethiol-lyase (deaminating) | NH4(+) + 2-oxobutanoate + methylselenol <=> L-selenomethionine + H2O | intracellular | 4.4.1.1, 4.4.1.11 | AN1446_2 | -
MNXR59708_i: Selenomethionine:tRNAMet ligase (AMP-forming) | diphosphate(3-) + AMP + Sem-tRNA(Met) <=> L-selenomethionine + ATP + tRNA(Met) | intracellular | 6.1.1.10 | AN1380_2 or AN3865_2 | -
MNXR61122_i: 5-methyltetrahydropteroyltri-L-glutamate:L-selenohomocysteine Se-methyltransferase | 5 H(+) + L-selenomethionine + tetrahydropteroyltri-L-glutamate(4-) <=> 5 H(+) + selenohomocysteine + 5-methyltetrahydropteroyltri-L-glutamate(4-) | intracellular | 2.1.1.13, 2.1.1.14 | AN4443_2 | -
MNXR15847_i: Selenocystathionine L-homocysteine-lyase (deaminating) | 2 H(+) + NH4(+) + pyruvate + selenohomocysteine <=> 2 H(+) + L-selenocystathionine + H2O | intracellular | 4.4.1.8 | AN7051_2 | -
MNXR15849_i: O-phosphorylhomoserine:selenocysteine Se-(3-amino-3-carboxypropyl)transferase | H(+) + O-phosphonato-L-homoserine(2-) + L-selenocysteine zwitterion <=> H(+) + L-selenocystathionine + phosphate | intracellular | 2.5.1.-, 2.5.1.48 | AN3456_2 | -
MNXR11613_i: O4-succinyl-L-homoserine:L-selenocysteine Se-(3-amino-3-carboxypropyl)transferase | H(+) + L-selenocystathionine + succinate(2-) <=> L-selenocysteine zwitterion + O-succinyl-L-homoserinate(1-) | intracellular | 2.5.1.48 | AN3456_2 | -
MNXR55908_i: ATP:selenate adenylyltransferase | 2 H(+) + selenic acid + ATP <=> 2 H(+) + diphosphate(3-) + adenosine 5'-phosphoselenate | intracellular | 2.7.7.4 | AN4769_2 | -
MNXR61128_i: methaneselenol:NADP+ oxidoreductase | 2 H2O + 2 NADP(+) + methylselenol <=> 2 H(+) + Methylselenic acid + 2 NADPH | intracellular | 1.8.1.9 | AN3581_2 | -

Genes: AN3581_2, AN1380_2, AN3865_2, AN1446_2, AN3456_2, AN4769_2, AN7051_2, AN4443_2